Methionine Metabolism in Ulvibacter litoralis DSM 16195
Subsystem of EMBL GEMs Ulvibacter litoralis DSM 16195, a genome-scale metabolic model of Ulvibacter litoralis DSM 16195. It holds 20 reactions and 17 genes.
The model file names no subsystems; reactions are grouped by the subsystem or pathway that their identifiers have in BiGG, VMH, KEGG or MetaCyc, so a group may be only a fragment of its pathway.

reaction | equation | compartment | EC | gene rule | PMID
Homoserine O trans acetylase | Acetyl-CoA + L-Homoserine ⇌ CoA + O Acetyl L homoserine | cytosol | 2.3.1.31 | WP_093139506.1 or WP_093139508.1 | -
O acetylhomoserine  thiol  lyase | Hydrogen sulfide + O Acetyl L homoserine → Acetate + H+ + L-Homocysteine | cytosol | 2.5.1.49 | WP_093139508.1 or WP_093141279.1 | -
Adenosylhomocysteinase | S-Adenosyl-L-homocysteine + H2O ⇌ Adenosine + L-Homocysteine | cytosol | 3.3.1.1 | WP_093140210.1 | -
Cystathionine beta synthase | L-Homocysteine + L-Serine → L-Cystathionine + H2O | cytosol | 4.2.1.22 | WP_093142850.1 or WP_093145189.1 | -
Cystathionine g lyase | L-Cystathionine + H2O → 2-Oxobutanoate + L-Cysteine + Ammonium | cytosol | 4.4.1.1 | WP_093141279.1 | -
Metb1 | L-Cysteine + O Acetyl L homoserine → Acetate + L-Cystathionine + H+ | cytosol | 2.5.1.48 | WP_093141279.1 | -
Cystathionine b-lyase | L-Cystathionine + H2O → L-Homocysteine + Ammonium + Pyruvate | cytosol | 4.4.1.8 | WP_093139508.1 or WP_093144673.1 | -
Methionine synthase | 5-Methyltetrahydrofolate + L-Homocysteine → H+ + L-Methionine + 5,6,7,8-Tetrahydrofolate | cytosol | 2.1.1.13 | WP_093139499.1 | -
Methionine adenosyltransferase | ATP + H2O + L-Methionine → S-Adenosyl-L-methionine + Phosphate + Diphosphate | cytosol | 2.5.1.6 | WP_093139532.1 | -
Cytosine 5 methyltransferase | S-Adenosyl-L-methionine + Cytosine ⇌ S-Adenosyl-L-homocysteine + H+ + 5-Methylcytosine | cytosol | 2.1.1.37 | - | -
Methionine g lyase | H2O + L-Methionine → 2-Oxobutanoate + Ammonium + Methanethiol | cytosol | 4.4.1.11 | WP_093141837.1 | -
Methionine oxidation (spontaneous) | Hydrogen peroxide + L-Methionine → H2O + L-Methionine Sulfoxide | cytosol | - | none (spontaneous) | -
L-methionine-S-oxide reductase | L-Methionine Sulfoxide + Reduced thioredoxin → H2O + L-Methionine + Oxidized thioredoxin | cytosol | 1.8.4.14 | WP_093143140.1 or WP_093143763.1 or (WP_093139998.1 and WP_093142379.1) or (WP_093139998.1 and WP_093144248.1) or (WP_093141605.1 and WP_093142379.1) or (WP_093141605.1 and WP_093144248.1) | -
Methionine oxidation 2 (spontaneous) | Hydrogen peroxide + L-Methionine → H2O + L-methionine-R-sulfoxide | cytosol | - | none (spontaneous) | -
L-methionine-R-sulfoxide reductase | L-methionine-R-sulfoxide + Reduced thioredoxin → H2O + L-Methionine + Oxidized thioredoxin | cytosol | 1.8.4.14 | WP_093143763.1 or (WP_093139998.1 and WP_093143138.1) or (WP_093141605.1 and WP_093143138.1) | -
METS | 5-Methyltetrahydrofolate + L-Homocysteine → L-Methionine + 5,6,7,8-Tetrahydrofolate | cytosol | 2.1.1.13 | WP_093139499.1 | -
O-succinylhomoserine lyase (L-cysteine) | L-Cysteine + O-Succinyl-L-homoserine → L-Cystathionine + H+ + Succinate | cytosol | 2.5.1.48 | WP_093139508.1 or WP_093141279.1 | -
Homoserine O-succinyltransferase | L-Homoserine + Succinyl-CoA → CoA + O-Succinyl-L-homoserine | cytosol | 2.3.1.46 | - | -
O-succinylhomoserine lyase (H2S) | Hydrogen sulfide + O-Succinyl-L-homoserine → H+ + L-Homocysteine + Succinate | cytosol | 2.5.1.48 | WP_093139508.1 or WP_093141279.1 | -
O succinylhomoserine lyase  elimination   reversible | H2O + O-Succinyl-L-homoserine → 2-Oxobutanoate + H+ + Ammonium + Succinate | cytosol | 4.2.99.9 | WP_093141279.1 | -

Genes: WP_093140210.1, WP_093139508.1, WP_093141279.1, WP_093144673.1, WP_093142850.1, WP_093145189.1, WP_093139506.1, WP_093139532.1, WP_093141837.1, WP_093139499.1, WP_093143140.1, WP_093143763.1, WP_093139998.1, WP_093142379.1, WP_093144248.1, WP_093141605.1, WP_093143138.1